Organism: Homo sapiens

Components:
ZNF672 (Zinc finger protein 672, UniProt Q499Z4)
PDZK1 (Na(+)/H(+) exchange regulatory cofactor NHE-RF3, UniProt Q5T2W1)
CDC42BPA (Serine/threonine-protein kinase MRCK alpha, UniProt Q5VT25)
KCTD17 (BTB/POZ domain-containing protein KCTD17, UniProt Q8N5Z5)
FAM89A (Protein FAM89A, UniProt Q96GI7)
THAP9 (DNA transposase THAP9, UniProt Q9H5L6)
POLK (DNA polymerase kappa, UniProt Q9UBT6)
ZMYND8 (MYND-type zinc finger-containing chromatin reader ZMYND8, UniProt Q9ULU4)

hu.MAP: huMAP3_06094.1
Evidence: machine learning method evidence used in automatic assertion (ECO:0008004)

Complex: Predicted complex CDC42BPA-FAM89A-KCTD17-PDZK1 and others
Complex Portal accession: CPX-21301